EMBL GEMs Noviherbaspirillum autotrophicum TSA66: Folate Metabolism
Organism: Noviherbaspirillum autotrophicum TSA66
13 reactions and 14 genes.
The model file names no subsystems; reactions are grouped by the subsystem or pathway that their identifiers have in BiGG, VMH, KEGG or MetaCyc, so a group may be only a fragment of its pathway.

1. Alkaline phosphatase  Dihydroneopterin (AKP1), EC 3.1.3.1
   2-Amino-4-hydroxy-6-(erythro-1,2,3-trihydroxypropyl)dihydropteridine triphosphate + 3 H2O -> Dihydroneopterin + 2 H+ + 3 Phosphate  (cytosol)
   Genes: WP_040038909.1

2. Dihydrofolate reductase (DHFOR2)
   7,8-Dihydrofolate + NADP+ <-> NADPH + Folate  (cytosol)
   Genes: WP_040039743.1

3. Glycolaldehyde dehydrogenase (GCALDD), EC 1.2.1.21
   Glycolaldehyde + H2O + NAD+ -> Glycolate + 2 H+ + NADH  (cytosol)
   Genes: WP_040042160.1

4. 2-amino-4-hydroxy-6-hydroxymethyldihydropteridine diphosphokinase (HPPK)
   ATP + 2 Amino 4 hydroxy 6 hydroxymethyl 7 8 dihydropteridine -> AMP + H+ + 2 Amino 4 hydroxy 6 hydroxymethyl 7 8 dihydropteridine diphosphate  (cytosol)
   Genes: WP_040040503.1

5. Dihydropteroate synthase (FOLD3), EC 2.5.1.15
   4-Aminobenzoate + 2 Amino 4 hydroxy 6 hydroxymethyl 7 8 dihydropteridine diphosphate -> Dihydropteroate + Diphosphate  (cytosol)
   Genes: WP_040040906.1

6. Aminomethyltransferase (FOMETRi), EC 2.1.2.10
   5-Formyltetrahydrofolate + H+ -> H2O + 5,10-Methenyltetrahydrofolate  (cytosol)
   Genes: WP_040041576.1

7. Methenyltetrahydrofolate cyclohydrolase (MTHFC), EC 3.5.4.9
   H2O + 5,10-Methenyltetrahydrofolate <-> 10-Formyltetrahydrofolate + H+  (cytosol)
   Genes: WP_040041956.1

8. Formyltetrahydrofolate deformylase (FTHFD), EC 3.5.1.10
   10-Formyltetrahydrofolate + H2O -> Formate + H+ + 5,6,7,8-Tetrahydrofolate  (cytosol)
   Genes: WP_040041056.1

9. Glycine Cleavage System (GLYCL), EC 2.1.2.10
   Glycine + NAD+ + 5,6,7,8-Tetrahydrofolate -> CO2 + 5,10-Methylenetetrahydrofolate + NADH + Ammonium  (cytosol)
   Genes: WP_040041129.1 and WP_040041316.1 and WP_040041319.1 and WP_052452470.1

10. Methylenetetrahydrofolate dehydrogenase (NADP) (MTHFD), EC 1.5.1.5
   5,10-Methylenetetrahydrofolate + NADP+ <-> 5,10-Methenyltetrahydrofolate + NADPH  (cytosol)
   Genes: WP_040041956.1

11. Tetrahydrofolate aminomethyltransferase (THFAT), EC 2.1.2.10
   H2O + 5,10-Methenyltetrahydrofolate -> 5-Formyltetrahydrofolate + H+  (cytosol)
   Genes: WP_040039780.1

12. 5 formethyltetrahydrofolate cyclo ligase (FTHFCL), EC 6.3.3.2
   5-Formyltetrahydrofolate + ATP -> ADP + 5,10-Methenyltetrahydrofolate + Phosphate  (cytosol)
   Genes: WP_040041576.1

13. 5 10 methylenetetrahydrofolatereductase  NADPH (MTHFR3), EC 1.5.1.20
   2 H+ + 5,10-Methylenetetrahydrofolate + NADPH -> 5-Methyltetrahydrofolate + NADP+  (cytosol)
   Genes: WP_040041577.1